L-arginine biosynthesis in Paradevosia tibetensis

Class: Amino-acid biosynthesis. Proteins placed by automatic annotation (unreviewed entries).

Sub-pathway: N(2)-acetyl-L-ornithine from L-glutamate
Step 1 of 4: amino-acid N-acetyltransferase (EC 2.3.1.1); glutamate N-acetyltransferase (EC 2.3.1.35). Genes: argJ (FNA67_19020, A0A5B9DSE8)
  L-glutamate + acetyl-CoA = N-acetyl-L-glutamate + CoA + H(+) [RHEA:24292]
  N(2)-acetyl-L-ornithine + L-glutamate = N-acetyl-L-glutamate + L-ornithine [RHEA:15349]
Step 2 of 4: acetylglutamate kinase (EC 2.7.2.8). Genes: argB (FNA67_01645, A0A5B9DU98)
  N-acetyl-L-glutamate + ATP = N-acetyl-L-glutamyl 5-phosphate + ADP [RHEA:14629]
Step 3 of 4: N-acetyl-gamma-glutamyl-phosphate reductase (EC 1.2.1.38). Genes: argC (FNA67_20855, A0A5B9DTJ7)
  N-acetyl-L-glutamate 5-semialdehyde + phosphate + NADP(+) = N-acetyl-L-glutamyl 5-phosphate + NADPH + H(+) [RHEA:21588]
Step 4 of 4: acetylornithine transaminase (EC 2.6.1.11). Genes: argD (FNA67_03805, A0A5B9DJD2)
  N(2)-acetyl-L-ornithine + 2-oxoglutarate = N-acetyl-L-glutamate 5-semialdehyde + L-glutamate [RHEA:18049]

Sub-pathway: carbamoyl phosphate from bicarbonate
Step 1 of 1: carbamoyl-phosphate synthase (glutamine-hydrolyzing) (EC 6.3.5.5). Genes: carA (FNA67_15630, A0A5B9DSW4)
  hydrogencarbonate + L-glutamine + 2 ATP + H2O = carbamoyl phosphate + L-glutamate + 2 ADP + phosphate + 2 H(+) [RHEA:18633]
  L-glutamine + H2O = L-glutamate + NH4(+) [RHEA:15889]
Step 1 of 1: carbamoyl-phosphate synthase (glutamine-hydrolyzing) (EC 6.3.5.5); carbamoyl-phosphate synthase (ammonia) (EC 6.3.4.16). Genes: carB (FNA67_15695, A0A5B9DQ54)
  hydrogencarbonate + L-glutamine + 2 ATP + H2O = carbamoyl phosphate + L-glutamate + 2 ADP + phosphate + 2 H(+) [RHEA:18633]
  hydrogencarbonate + NH4(+) + 2 ATP = carbamoyl phosphate + 2 ADP + phosphate + 2 H(+) [RHEA:18029]

Sub-pathway: L-arginine from L-ornithine and carbamoyl phosphate
Step 2 of 3: argininosuccinate synthase (EC 6.3.4.5). Genes: argG (FNA67_20205, A0A5B9DTF4)
  L-citrulline + L-aspartate + ATP = 2-(N(omega)-L-arginino)succinate + AMP + diphosphate + H(+) [RHEA:10932]
Step 3 of 3: argininosuccinate lyase (EC 4.3.2.1). Genes: argH (FNA67_02190, A0A5B9DJ07), argH (FNA67_19465, A0A5B9DXT6)
  2-(N(omega)-L-arginino)succinate = fumarate + L-arginine [RHEA:24020]
